Organism: Saccharum spontaneum

Inferred computationally, by protein orthology, from the curated rice pathway; names of forms and residue numbers follow that pathway's proteins.

Steps in order:

1. alpha,alpha-trehalase
Inputs: H2O + alpha,alpha'-trehalose
Outputs: 2 beta-D-glucose
Takes place in: cytosol
Enzyme or catalyst: Homologues of trehalase (LOC_OS10G37660), alpha,alpha-trehalase activity (EC 3.2.1.28)
Where:
  beta-D-glucose = D-glucopyranose
  Homologues of trehalase (LOC_OS10G37660) = any of Sspon.01G0013100-1A, Sspon.01G0013100-2D
Followed by: step 2

2. Glucokinase
Inputs: beta-D-glucose + ATP
Outputs: beta-D-glucose-6-phosphate + ADP + H+
Takes place in: cytosol
Enzyme or catalyst: Homologues of hexokinase 3 (LOC_OS01G71320), glucokinase activity (EC 2.7.1.2)
Where:
  Homologues of hexokinase 3 (LOC_OS01G71320) = any of Sspon.03G0026940-1B, Sspon.03G0026940-3D

Members (4): Sspon.01G0013100-1A, Sspon.01G0013100-2D, Sspon.03G0026940-1B, Sspon.03G0026940-3D

Pathway: Trehalose degradation II
Plant Reactome R-SSP-1119601; GO: trehalose catabolic process (GO:0005993)

Part of: Carbohydrate metabolism